salicylate biosynthesis I

Organism: Zea mays CML247
Source: MaizeGDB_E2P2_CML247 E2P2 pathway table (computationally predicted pathway/genome database)

Steps:
1. chorismate => isochorismate (EC 5.4.4.2; ISOCHORSYN-RXN)
   enzyme: isochorismate synthase, encoded by Zm00023ab320370
2. isochorismate => salicylate + pyruvate (EC 4.2.99.21; RXN-1981)
   no enzyme is linked to this step in the database

Genes (1): Zm00023ab320370

Identifier: PWY-6406
Synonyms: salicylic acid biosynthesis
Pathway class: Salicylate Biosynthesis
Linked pathways: salicylate -> volatile benzenoid biosynthesis I (ester formation)
Evidence in the reference record: experimental
References: PMID 18451262, 11734859

Summary (from the reference record of this pathway):
Salicylate is an aromatic compound that is is common throughout the plant kingdom and is also found in some bacteria. Several bacterial genera utilize salicylate as a building block for low-molecular-weight organic Fe3+ chelators (siderophores), such as yersiniabactin in Yersinia pestis and Yersinia enterocolitica, pyochelin in Pseudomonas aeruginosa, and mycobactin in Mycobacterium tuberculosis. In bacteria salicylate is derived from chorismate in two steps, via isochorismate, as described in this pathway. Salicylate is also important in plants, where it induces flowering and is involved in resistance against pathogen infection through the systematic acquired resistance mechanism [PMID 15283665, 12873532]. While plants can make salicylate in more than one pathway (see salicylate biosynthesis II), genetic studies in Arabidopsis have shown that the bulk of salicylate is produced from chorismate [PMID 11734859]. In poplar, in contrast, it appears that the majority of salicylate is produced from the phenylpropanoid pathway [PMID 19996170, 16945088] (see salicylate biosynthesis II), however, an ICS enzyme from poplar is capable of increased SA production in Arabidopsis mutants that have reduced SA biosynthesis [PMID 19996170].
